Organism: Magnolia biondii
Source: MapMan bin assignment (PLAZA 5.0)

Genes assigned to this bin (1):
- MBI15_g10559_MAGBIO

MapMan bin: Cell wall organisation > hemicellulose > xyloglucan > modification and degradation > xyloglucan O-acetyltransferase (AXY4)
Identifier: 21.2.1.2.2
Parent bin: Cell wall organisation > hemicellulose > xyloglucan > modification and degradation
